# RNA processing > RNA modification > mRNA methylation

Organism: Physcomitrium patens
Source: MapMan bin assignment (PLAZA 5.0)

RNA processing > RNA modification > mRNA methylation > adenosine N6-methylation (8):
LOC112275645 LOC112275138 LOC112283558 LOC112285822 LOC112273492 LOC112282262 LOC112286135 LOC112289060

RNA processing > RNA modification > mRNA methylation > N6-methyladenosine methylation reading (2):
- LOC112280274 (YTH domain-containing protein ECT2)
- LOC112287242 (YTH domain-containing protein ECT4)

RNA processing > RNA modification > mRNA methylation > N6-methylated AMP degradation (1):
LOC112288227

Identifier: 16.5.8
Parent bin: RNA processing > RNA modification
Child terms with annotated genes: RNA processing > RNA modification > mRNA methylation > adenosine N6-methylation (8); RNA processing > RNA modification > mRNA methylation > N6-methyladenosine methylation reading (2); RNA processing > RNA modification > mRNA methylation > N6-methylated AMP degradation (1)
